Pyridoxine 5'-phosphate biosynthesis in Mesorhizobium sanjuanii

Class: Cofactor biosynthesis. Proteins placed by automatic annotation (unreviewed entries).

Sub-pathway: pyridoxine 5'-phosphate from D-erythrose 4-phosphate
Step 4 of 5: 4-hydroxythreonine-4-phosphate dehydrogenase (EC 1.1.1.262). Genes: pdxA (CN311_10315, A0A2A6FHA8)
  4-(phosphooxy)-L-threonine + NAD(+) = 3-amino-2-oxopropyl phosphate + CO2 + NADH [RHEA:32275]
Step 5 of 5: pyridoxine 5'-phosphate synthase (EC 2.6.99.2). Genes: pdxJ (CN311_20730, A0A2A6FBH2)
  3-amino-2-oxopropyl phosphate + 1-deoxy-D-xylulose 5-phosphate = pyridoxine 5'-phosphate + phosphate + 2 H2O + H(+) [RHEA:15265]
